16bestgem Dictyota dichotoma MALE: 2-arachidonoylglycerol biosynthesis
Organism: Dictyota dichotoma
4 reactions and 14 genes.

1. RXN-20519
   2-arachidonoyl-sn-glycero-3-phospho-D-myo-inositol 4,5-bisphosphate + H2O → 2-arachidonoylglycerol + D-myo-inositol (1,4,5)-trisphosphate + H+  (cytosol)
   Genes: (D_dichotoma_M_contig228_7666_1) or (D_dichotoma_M_contig623_17123_1 and D_dichotoma_M_contig850_19298_1 and D_dichotoma_M_contig1871_5624_1) or (D_dichotoma_M_contig1875_5635_1) or (D_dichotoma_M_contig637_17310_1)

2. RXN-20523
   a 1-acyl-2-arachidonoyl-sn-glycero-3-phospho-D-myo-inositol 4,5-bisphosphate + H2O → an 1-acyl-2-arachidonoyl-sn-glycerol + D-myo-inositol (1,4,5)-trisphosphate + H+  (cytosol)
   Genes: (D_dichotoma_M_contig228_7666_1) or (D_dichotoma_M_contig1875_5635_1) or (D_dichotoma_M_contig623_17123_1 and D_dichotoma_M_contig850_19298_1 and D_dichotoma_M_contig1871_5624_1) or (D_dichotoma_M_contig637_17310_1)

3. RXN-20534
   a 1-acyl-2-arachidonoyl-phosphatidylcholine + H2O → an 1-acyl-2-arachidonoyl-sn-glycerol + phosphocholine + H+  (cytosol)
   Genes: D_dichotoma_M_contig296_10222_1

4. RXN-20535
   a 1-acyl-2-arachidonoyl-sn-glycerol 3-phosphate + H2O → an 1-acyl-2-arachidonoyl-sn-glycerol + phosphate  (cytosol)
   Genes: (D_dichotoma_M_contig3783_12583_1) or (D_dichotoma_M_contig94_20138_1) or (D_dichotoma_M_contig3772_12562_1) or (D_dichotoma_M_contig4078_13352_1) or (D_dichotoma_M_contig630_17229_1 and D_dichotoma_M_contig370_12404_1) or (D_dichotoma_M_contig1074_658_1) or (D_dichotoma_M_contig370_12404_1) or (D_dichotoma_M_contig630_17229_1)